A KEGG organism pathway
Organism: Pseudoalteromonas luteoviolacea (Prokaryotes > Bacteria > other Gammaproteobacteria > Pseudoalteromonas)
The steps and any description are KEGG's general ones. This genome's genes are matched to them by orthology.

[Genes]
- S4054249_06365: flagellar hook-basal body protein FliE [K02408]
- S4054249_06370: flagellar M-ring protein FliF [K02409]
- S4054249_06375: flagellar motor switch protein FliG [K02410]
- S4054249_06380: flagellar assembly protein FliH [K02411]
- fliI (S4054249_06385): EscN/YscN/HrcN family type III secretion system ATPase [K02412; EC 7.4.2.8]
- S4054249_06390: flagellar export protein FliJ [K02413]
- S4054249_06395: hypothetical protein [K02414]
- fliL (S4054249_06400): flagellar basal body-associated protein FliL [K02415]
- S4054249_04765: flagellar basal body-associated protein FliL [K02415]
- S4054249_06405: flagellar motor switch protein FliM [K02416]
- S4054249_06410: flagellar motor switch protein FliN [K02417]
- S4054249_06415: flagellar protein [K02418]
- S4054249_06420: flagellar biosynthetic protein FliP [K02419]
- S4054249_06425: flagellar export apparatus protein FliQ [K02420]
- S4054249_06430: flagellar biosynthetic protein FliR [K02421]
- S4054249_06440: flagellar biosynthesis protein FlhA [K02400]
- S4054249_06435: flagellar biosynthetic protein FlhB [K02401]
- S4054249_16685: flagellar biosynthesis protein [K02386]
- flgB (S4054249_06080): flagellar biosynthesis protein FlgB [K02387]
- S4054249_06085: flagellar basal-body rod protein FlgC [K02388]
- S4054249_06090: flagellar biosynthesis protein FlgD [K02389]
- S4054249_06095: flagellar biosynthesis protein FlgE [K02390]
- S4054249_06100: flagellar biosynthesis protein FlgF [K02391]
- flgG (S4054249_06105): flagellar basal-body rod protein FlgG [K02392]
- S4054249_06110: flagellar biosynthesis protein FlgH [K02393]
- S4054249_06115: flagellar biosynthesis protein FlgI [K02394]
- S4054249_06120: flagellar rod assembly protein/muramidase FlgJ [K02395]
- S4054249_06125: flagellar biosynthesis protein FlgK [K02396]
- S4054249_06130: flagellar biosynthesis protein FlgL [K02397]
- S4054249_16700: flagellar biosynthesis protein FlgP [K09860]
- S4054249_04120: flagellar protein MotX [K21217]
- S4054249_08635: hypothetical protein [K21218]
- S4054249_06340: flagellin [K02406]
- S4054249_06135: flagellin [K02406]
- S4054249_06140: flagellin [K02406]
- S4054249_06145: flagellin [K02406]
- S4054249_06155: flagellar cap protein [K02407]
- S4054249_06160: flagellar protein FliS [K02422]
- S4054249_17905: flagellar motor protein PomA [K02556]
- motB (S4054249_17900): flagellar motor protein MotB [K02557]
- S4054249_16690: flagellar biosynthesis anti-sigma factor FlgM [K02398]
- S4054249_16695: flagellar biogenesis protein [K02399]
- S4054249_18050: RNA polymerase sigma factor RpoD [K03086]
- S4054249_06345: sigma-54-dependent Fis family transcriptional regulator [K10941]
- S4054249_19060: RNA polymerase factor sigma-54 [K03092]
- S4054249_06360: sigma-54-dependent Fis family transcriptional regulator [K10943]
- S4054249_06455: RNA polymerase sigma factor FliA [K02405]

This pathway is Flagellar assembly - Pseudoalteromonas luteoviolacea.
KEGG pathway plz02040
Class: Cellular Processes > Cell motility
